Organism: Sphaerulina musiva SO2202. Proteins placed by automatic annotation (unreviewed entries).

Sub-pathway: prephenate from chorismate
Step 1 of 1: chorismate mutase (EC 5.4.99.5). Genes: SEPMUDRAFT_151424 (N1QDF0)
  chorismate = prephenate [RHEA:13897]

Pathway: prephenate biosynthesis (metabolic intermediate biosynthesis) in Sphaerulina musiva SO2202.
